Pyruvate metabolism in Haliea salexigens DSM 19537
Subsystem of EMBL GEMs Haliea salexigens DSM 19537, a genome-scale metabolic model of Haliea salexigens DSM 19537. It holds 9 reactions and 13 genes.
The model file names no subsystems; reactions are grouped by the subsystem or pathway that their identifiers have in BiGG, VMH, KEGG or MetaCyc, so a group may be only a fragment of its pathway.

1. Acetate kinase (ACKr), EC 2.7.2.15
   Acetate + ATP <-> Acetyl phosphate + ADP  (cytosol)
   Genes: G533_RS20495

2. Acetyl-CoA synthetase (ACS), EC 6.2.1.1
   Acetate + ATP + CoA -> Acetyl-CoA + AMP + Diphosphate  (cytosol)
   Genes: acs or G533_RS0119785 or G533_RS0111120

3. Acetaldehyde dehydrogenase (acetylating) (ACALD), EC 1.2.1.10
   Acetaldehyde + CoA + NAD+ <-> Acetyl-CoA + H+ + NADH  (cytosol)
   Genes: G533_RS0101845 or G533_RS0116715 or G533_RS0118180

4. Acetaldehyde dehydrogenase (ADHEr)
   Acetyl-CoA + 2 H+ + 2 NADH -> CoA + Ethanol + 2 NAD+  (cytosol)
   Genes: G533_RS0116715

5. Alcohol dehydrogenase (ethanol) (ALCD2x), EC 1.1.1.71
   Ethanol + NAD+ <-> Acetaldehyde + H+ + NADH  (cytosol)
   Genes: G533_RS0101275 or G533_RS0113200 or G533_RS0116715 or G533_RS0117335 or WP_051230316.1

6. Alcohol dehydrogenase  reverse rxn  acetaldehyde   ethanol (ALCD2ir), EC 1.1.1.71
   Acetaldehyde + H+ + NADH -> Ethanol + NAD+  (cytosol)
   Genes: G533_RS0113200 or G533_RS0116715

7. Aldose reductase (acetol) (ALR3)
   Acetol + H+ + NADPH -> (S)-Propane-1,2-diol + NADP+  (cytosol)
   Genes: G533_RS0117335

8. D-Lactaldehyde NAD+ oxidoreductase (glutathione-formylating) (LALDO)
   Reduced glutathione + D-Lactaldehyde + NAD+ <-> H+ + (R)-S-Lactoylglutathione + NADH  (cytosol)
   Genes: G533_RS0101275 or WP_027949437.1

9. Oxaloacetate decarboxylase (OAADC), EC 4.1.1.3
   H+ + Oxaloacetate -> CO2 + Pyruvate  (cytosol)
   Genes: G533_RS0102220

Genes: G533_RS0101845, G533_RS0116715, G533_RS0118180, G533_RS20495, acs, G533_RS0119785, G533_RS0111120, G533_RS0113200, G533_RS0101275, G533_RS0117335, WP_051230316.1, WP_027949437.1, G533_RS0102220